Organism: Marinithermus hydrothermalis DSM 14884. Proteins placed by automatic annotation (unreviewed entries).

Sub-pathway: L-glutamate 5-semialdehyde from L-glutamate
Step 1 of 2: glutamate 5-kinase (EC 2.7.2.11). Genes: proB (Marky_1887, F2NR40)
  L-glutamate + ATP = L-glutamyl 5-phosphate + ADP [RHEA:14877]
Step 2 of 2: glutamate-5-semialdehyde dehydrogenase (EC 1.2.1.41). Genes: proA (Marky_1888, F2NR41)
  L-glutamate 5-semialdehyde + phosphate + NADP(+) = L-glutamyl 5-phosphate + NADPH + H(+) [RHEA:19541]

Sub-pathway: L-proline from L-glutamate 5-semialdehyde
Step 1 of 1: pyrroline-5-carboxylate reductase (EC 1.5.1.2). Genes: proC (Marky_1189, F2NQJ1)
  L-proline + NADP(+) = (S)-1-pyrroline-5-carboxylate + NADPH + 2 H(+) [RHEA:14109]
  L-proline + NAD(+) = (S)-1-pyrroline-5-carboxylate + NADH + 2 H(+) [RHEA:14105]

Pathway: L-proline biosynthesis (amino-acid biosynthesis) in Marinithermus hydrothermalis DSM 14884.
